Amino sugar and nucleotide sugar metabolism in unclassified Oscillospiraceae (metagenomic species pangenome msp_0747)
Subsystem of Gut microbiome atlas model msp_0747, a genome-scale metabolic model of unclassified Oscillospiraceae (metagenomic species pangenome msp_0747). It holds 11 reactions.
The model file names no subsystems; reactions are grouped by the subsystem or pathway that their identifiers have in BiGG, VMH, KEGG or MetaCyc, so a group may be only a fragment of its pathway.

1. Hexosaminidase, EC 3.2.1.52
   H2O + Chitobiose => 2 N-Acetyl-D-glucosamine  (cytosol)

2. ATP:D-glucosamine phosphotransferase, EC 2.7.1.1, 2.7.1.8
   ATP + GLUM => ADP + D-Glucosamine phosphate  (cytosol)

3. D-Glucosamine-6-phosphate ketol-isomerase(deaminating), EC 3.5.99.6
   H2O + D-Glucosamine phosphate <=> NH3 + D-fructose-6-phosphate  (cytosol)

4. D-Glucosamine 1-phosphate 1,6-phosphomutase, EC 5.4.2.10, 5.4.2.2
   D-Glucosamine1-phosphate <=> D-Glucosamine phosphate  (cytosol)

5. Acetyl-CoA:D-glucosamine-1-phosphate N-acetyltransferase, EC 2.3.1.157, 2.3.1.4
   Acetyl-CoA + D-Glucosamine1-phosphate => CoA + H+ + N-Acetyl-D-glucosamine1-phosphate  (cytosol)

6. UTP:N-acetyl-alpha-D-glucosamine-1-phosphate uridylyltransferase, EC 2.7.7.23
   UTP + N-Acetyl-D-glucosamine1-phosphate <=> PPi + UDP-N-acetylglucosamine  (cytosol)

7. UDP-N-acetyl-D-glucosamine 2-epimerase, EC 5.1.3.14
   UDP-N-acetylglucosamine <=> UDP-N-acetyl-D-mannosamine  (cytosol)

8. rxn01953, EC 3.1.4.-, 5.1.3.14
   H2O + UDP-N-acetyl-D-mannosamine => UDP + N-Acetyl-D-mannosamine  (cytosol)

9. Phosphoenolpyruvate:UDP-N-acetyl-D-glucosamine, EC 2.5.1.7
   UDP-N-acetylglucosamine + Phosphoenolpyruvate <=> Phosphate + H+ + UDP-N-acetylglucosamine enolpyruvate  (cytosol)

10. UDP-N-acetylmuramate:NADP+ oxidoreductase, EC 1.1.1.158
   NADH + H+ + UDP-N-acetylglucosamine enolpyruvate => NAD + UDP-MurNAc  (cytosol)

11. UDP-N-acetylmuramate:NADP+ oxidoreductase, EC 1.1.1.158
   NADPH + H+ + UDP-N-acetylglucosamine enolpyruvate => NADP + UDP-MurNAc  (cytosol)